Protein glycosylation in Sulfurovum riftiae

Class: Protein modification. Proteins placed by automatic annotation (unreviewed entries).

Other members. Genes: AS592_03920 (A0A151CD51), AS592_08865 (A0A151CHE9)
